L-threonine biosynthesis in Flavobacterium aurantiibacter

Class: Amino-acid biosynthesis. Proteins placed by automatic annotation (unreviewed entries).

Sub-pathway: L-threonine from L-aspartate
Step 1 of 5: aspartate kinase (EC 2.7.2.4). Genes: CHX27_01850 (A0A256A5E8)
  L-aspartate + ATP = 4-phospho-L-aspartate + ADP [RHEA:23776]
Step 1 of 5: aspartate kinase (EC 2.7.2.4); homoserine dehydrogenase (EC 1.1.1.3). Genes: CHX27_02735 (A0A256A485)
  L-aspartate + ATP = 4-phospho-L-aspartate + ADP [RHEA:23776]
  L-homoserine + NAD(+) = L-aspartate 4-semialdehyde + NADH + H(+) [RHEA:15757]
  L-homoserine + NADP(+) = L-aspartate 4-semialdehyde + NADPH + H(+) [RHEA:15761]
Step 2 of 5: aspartate-semialdehyde dehydrogenase (EC 1.2.1.11). Genes: asd (CHX27_10465, A0A255ZP25)
  L-aspartate 4-semialdehyde + phosphate + NADP(+) = 4-phospho-L-aspartate + NADPH + H(+) [RHEA:24284]
Step 3 of 5: homoserine dehydrogenase (EC 1.1.1.3). Genes: CHX27_05250 (A0A255ZWZ4)
  L-homoserine + NAD(+) = L-aspartate 4-semialdehyde + NADH + H(+) [RHEA:15757]
  L-homoserine + NADP(+) = L-aspartate 4-semialdehyde + NADPH + H(+) [RHEA:15761]
Step 4 of 5: homoserine kinase (EC 2.7.1.39). Genes: thrB (CHX27_02730, A0A256A2G2)
  L-homoserine + ATP = O-phospho-L-homoserine + ADP + H(+) [RHEA:13985]
Step 5 of 5: threonine synthase (EC 4.2.3.1). Genes: CHX27_02725 (A0A256A2L4)
  O-phospho-L-homoserine + H2O = L-threonine + phosphate [RHEA:10840]
